A KEGG organism pathway
Organism: Devosia algicola (Prokaryotes > Bacteria > Alphaproteobacteria > Devosia)
The steps and any description are KEGG's general ones. This genome's genes are matched to them by orthology.

## Reactions
UDP-glucose => UDP-glucuronate. UDP-glucose + H2O + 2 NAD+ <=> UDP-glucuronate + 2 NADH + 2 H+ (R00286, EC 1.1.1.22). Catalysed by UDPglucose 6-dehydrogenase: PSQ19_02280.
L-Gulonate <=> L-Gulono-1,4-lactone. L-Gulono-1,4-lactone + H2O <=> L-Gulonate (R02933, EC 3.1.1.17). Catalysed by gluconolactonase: PSQ19_10645.
L-Galactose => L-Galactono-1,4-lactone. L-Galactose + NAD+ <=> L-Galactono-1,4-lactone + NADH + H+ (R07675, EC 1.1.1.122). Catalysed by D-threo-aldose 1-dehydrogenase: PSQ19_04920, PSQ19_06700, PSQ19_07915, PSQ19_17125.
L-Lyxonate => 2-Dehydro-3-deoxy-L-arabinonate. L-Lyxonate <=> 2-Dehydro-3-deoxy-L-arabinonate + H2O (R12761, EC 4.2.1.176). Catalysed by L-lyxonate dehydratase: PSQ19_17115.
D-Galactaro-1,4-lactone <=> 5-Dehydro-4-deoxy-D-glucarate (R10847, EC 5.5.1.27). Catalysed by D-galactarolactone cycloisomerase: PSQ19_07970.

The pathway described above: Ascorbate and aldarate metabolism - Devosia algicola
KEGG pathway dag00053
Class: Metabolism > Carbohydrate metabolism
